Organism: Callithrix jacchus

Ligands in cell-cell communication lists:
1. TNFSF13: listed by ConnectomeDB2025; inferred from the human pair; PMID 10973284, 14764606, 15846369, 30819903
2. TNFSF13B: listed by ConnectomeDB2025; inferred from the human pair; PMID 10801128, 10908663, 10973284

Receptor: TNFRSF17